Metabolism and regulation (part 2 of 2)

Organism: Aegilops umbellulata
Source: Plant Reactome R-AUM-2744345; GO: metabolic process (GO:0008152)

Inferred computationally, by protein orthology, from the curated rice pathway; names of forms and residue numbers follow that pathway's proteins.

Genes, continued: AeUmb.TA1851.r1.7UG0041840, AeUmb.TA1851.r1.7UG0041850, AeUmb.TA1851.r1.7UG0042610, AeUmb.TA1851.r1.7UG0043150, AeUmb.TA1851.r1.7UG0043900, AeUmb.TA1851.r1.7UG0043960, AeUmb.TA1851.r1.7UG0044000, AeUmb.TA1851.r1.7UG0044190, AeUmb.TA1851.r1.7UG0044730, AeUmb.TA1851.r1.7UG0045620, AeUmb.TA1851.r1.7UG0045940, AeUmb.TA1851.r1.7UG0046240, AeUmb.TA1851.r1.7UG0046300, AeUmb.TA1851.r1.7UG0046320, AeUmb.TA1851.r1.7UG0046570, AeUmb.TA1851.r1.7UG0046580, AeUmb.TA1851.r1.7UG0046710, AeUmb.TA1851.r1.7UG0046880, AeUmb.TA1851.r1.7UG0047480, AeUmb.TA1851.r1.7UG0047510, AeUmb.TA1851.r1.7UG0048040, AeUmb.TA1851.r1.7UG0048250, AeUmb.TA1851.r1.7UG0048420, AeUmb.TA1851.r1.7UG0048500, AeUmb.TA1851.r1.7UG0048810, AeUmb.TA1851.r1.7UG0049050, AeUmb.TA1851.r1.7UG0049110, AeUmb.TA1851.r1.7UG0049270, AeUmb.TA1851.r1.7UG0049340, AeUmb.TA1851.r1.7UG0050730, AeUmb.TA1851.r1.7UG0051170, AeUmb.TA1851.r1.7UG0051870, AeUmb.TA1851.r1.7UG0052190, AeUmb.TA1851.r1.7UG0052230, AeUmb.TA1851.r1.7UG0052430, AeUmb.TA1851.r1.7UG0052500, AeUmb.TA1851.r1.7UG0053070, AeUmb.TA1851.r1.7UG0053340, AeUmb.TA1851.r1.7UG0053580, AeUmb.TA1851.r1.7UG0053960, AeUmb.TA1851.r1.7UG0054040, AeUmb.TA1851.r1.7UG0054080, AeUmb.TA1851.r1.7UG0054400, AeUmb.TA1851.r1.7UG0055080, AeUmb.TA1851.r1.7UG0055320, AeUmb.TA1851.r1.7UG0055810, AeUmb.TA1851.r1.7UG0055830, AeUmb.TA1851.r1.UnG0004720, rbcL
Oryza sativa Japonica Group genes: CPK13, CPK5, RBOHE, RBOHF